A KEGG organism pathway
Organism: Pigmentiphaga aceris (Prokaryotes > Bacteria > Betaproteobacteria > Pigmentiphaga)
Genes are placed on KEGG's reference pathway by orthology. The organism may not use every step.

Reaction sequence 1
1. 5-Phospho-alpha-D-ribose 1-diphosphate + L-Glutamine => 5-Phosphoribosylamine. 5-Phosphoribosylamine + Diphosphate + L-Glutamate <=> L-Glutamine + 5-Phospho-alpha-D-ribose 1-diphosphate + H2O (R01072, EC 2.4.2.14). Catalysed by amidophosphoribosyltransferase: purF (FXN63_08375).
2. 5-Phosphoribosylamine => 5'-Phosphoribosylglycinamide. ATP + 5-Phosphoribosylamine + Glycine <=> ADP + Orthophosphate + 5'-Phosphoribosylglycinamide (R04144, EC 6.3.4.13). Catalysed by phosphoribosylamine---glycine ligase: purD (FXN63_17260).
3. 5'-Phosphoribosylglycinamide => 5'-Phosphoribosyl-N-formylglycinamide. 10-Formyltetrahydrofolate + 5'-Phosphoribosylglycinamide <=> Tetrahydrofolate + 5'-Phosphoribosyl-N-formylglycinamide (R04325, EC 2.1.2.2). Catalysed by phosphoribosylglycinamide formyltransferase 1: FXN63_16640. Alternatively: Formate + ATP + 5'-Phosphoribosylglycinamide <=> ADP + Orthophosphate + 5'-Phosphoribosyl-N-formylglycinamide (R06974, EC 6.3.1.21). Catalysed by phosphoribosylglycinamide formyltransferase 2: purT (FXN63_13305).
4. 5'-Phosphoribosyl-N-formylglycinamide => 2-(Formamido)-N1-(5'-phosphoribosyl)acetamidine. ATP + 5'-Phosphoribosyl-N-formylglycinamide + L-Glutamine + H2O <=> ADP + Orthophosphate + 2-(Formamido)-N1-(5'-phosphoribosyl)acetamidine + L-Glutamate (R04463, EC 6.3.5.3). Catalysed by phosphoribosylformylglycinamidine synthase: purL (FXN63_14025).
5. 2-(Formamido)-N1-(5'-phosphoribosyl)acetamidine => Aminoimidazole ribotide. ATP + 2-(Formamido)-N1-(5'-phosphoribosyl)acetamidine <=> ADP + Orthophosphate + Aminoimidazole ribotide (R04208, EC 6.3.3.1). Catalysed by phosphoribosylformylglycinamidine cyclo-ligase: purM (FXN63_21100).
6. Aminoimidazole ribotide => 5-Carboxyamino-1-(5-phospho-D-ribosyl)imidazole. ATP + Aminoimidazole ribotide + HCO3- <=> ADP + Orthophosphate + 5-Carboxyamino-1-(5-phospho-D-ribosyl)imidazole (R07404, EC 6.3.4.18). Catalysed by 5-(carboxyamino)imidazole ribonucleotide synthase: FXN63_05060.
7. 5-Carboxyamino-1-(5-phospho-D-ribosyl)imidazole <=> 1-(5-Phospho-D-ribosyl)-5-amino-4-imidazolecarboxylate (R07405, EC 5.4.99.18). Catalysed by 5-(carboxyamino)imidazole ribonucleotide mutase: purE (FXN63_05055).
8. 1-(5-Phospho-D-ribosyl)-5-amino-4-imidazolecarboxylate <=> 1-(5'-Phosphoribosyl)-5-amino-4-(N-succinocarboxamide)-imidazole. ATP + 1-(5-Phospho-D-ribosyl)-5-amino-4-imidazolecarboxylate + L-Aspartate <=> ADP + Orthophosphate + 1-(5'-Phosphoribosyl)-5-amino-4-(N-succinocarboxamide)-imidazole (R04591, EC 6.3.2.6). Catalysed by phosphoribosylaminoimidazole-succinocarboxamide synthase: FXN63_04870.
9. 1-(5'-Phosphoribosyl)-5-amino-4-(N-succinocarboxamide)-imidazole <=> 1-(5'-Phosphoribosyl)-5-amino-4-imidazolecarboxamide. 1-(5'-Phosphoribosyl)-5-amino-4-(N-succinocarboxamide)-imidazole <=> Fumarate + 1-(5'-Phosphoribosyl)-5-amino-4-imidazolecarboxamide (R04559, EC 4.3.2.2). Catalysed by adenylosuccinate lyase: purB (FXN63_20220).
10. 1-(5'-Phosphoribosyl)-5-amino-4-imidazolecarboxamide => 1-(5'-Phosphoribosyl)-5-formamido-4-imidazolecarboxamide. 10-Formyltetrahydrofolate + 1-(5'-Phosphoribosyl)-5-amino-4-imidazolecarboxamide <=> Tetrahydrofolate + 1-(5'-Phosphoribosyl)-5-formamido-4-imidazolecarboxamide (R04560, EC 2.1.2.3). Catalysed by phosphoribosylaminoimidazolecarboxamide formyltransferase / IMP cyclohydrolase: purH (FXN63_21535).
11. 1-(5'-Phosphoribosyl)-5-formamido-4-imidazolecarboxamide <=> IMP. IMP + H2O <=> 1-(5'-Phosphoribosyl)-5-formamido-4-imidazolecarboxamide (R01127, EC 3.5.4.10). Catalysed by phosphoribosylaminoimidazolecarboxamide formyltransferase / IMP cyclohydrolase: purH.

Reaction sequence 2 (genes listed for only part of it)
1. AMP => IMP. Reaction R00181. No gene is listed for this step.
2. IMP => Inosine. IMP + H2O <=> Inosine + Orthophosphate (R01126, EC 3.1.3.5). Catalysed by 5'/3'-nucleotidase: surE (FXN63_09100); 5'-nucleotidase / UDP-sugar diphosphatase: FXN63_23530.
3. From the substrate of step 1: AMP => Adenosine. AMP + H2O <=> Adenosine + Orthophosphate (R00183, EC 3.1.3.5). Catalysed by 5'/3'-nucleotidase: surE; 5'-nucleotidase / UDP-sugar diphosphatase: FXN63_23530.
4. Adenosine => Inosine. Adenosine + H2O <=> Inosine + Ammonia (R01560, EC 3.5.4.4). Catalysed by purine-nucleoside/S-methyl-5'-thioadenosine phosphorylase / adenosine deaminase: pgeF (FXN63_10285).
5. Inosine <=> Hypoxanthine. Inosine + Orthophosphate <=> Hypoxanthine + alpha-D-Ribose 1-phosphate (R01863, EC 2.4.2.1). Catalysed by purine-nucleoside/S-methyl-5'-thioadenosine phosphorylase / adenosine deaminase: pgeF.
6. Hypoxanthine => Xanthine. Hypoxanthine + NAD+ + H2O <=> Xanthine + NADH + H+ (R01768, EC 1.17.1.4). Catalysed by xanthine dehydrogenase YagR molybdenum-binding subunit: FXN63_22190, FXN63_13035; xanthine dehydrogenase YagS FAD-binding subunit: FXN63_22185, FXN63_13040; xanthine dehydrogenase YagT iron-sulfur-binding subunit: FXN63_22180, FXN63_13045.
7. Xanthine => Urate. Xanthine + NAD+ + H2O <=> Urate + NADH + H+ (R02103, EC 1.17.1.4). Catalysed by xanthine dehydrogenase YagR molybdenum-binding subunit: FXN63_22190, FXN63_13035; xanthine dehydrogenase YagS FAD-binding subunit: FXN63_22185, FXN63_13040; xanthine dehydrogenase YagT iron-sulfur-binding subunit: FXN63_22180, FXN63_13045.

Reaction sequence 3
1. IMP => Xanthosine 5'-phosphate. IMP + NAD+ + H2O <=> Xanthosine 5'-phosphate + NADH + H+ (R01130, EC 1.1.1.205). Catalysed by IMP dehydrogenase: guaB (FXN63_11070).
2. Xanthosine 5'-phosphate => GMP. ATP + Xanthosine 5'-phosphate + Ammonia <=> AMP + Diphosphate + GMP (R01230, EC 6.3.5.2). Catalysed by GMP synthase (glutamine-hydrolysing): guaA (FXN63_11075), FXN63_25695. Alternatively: ATP + Xanthosine 5'-phosphate + L-Glutamine + H2O <=> AMP + Diphosphate + GMP + L-Glutamate (R01231, EC 6.3.5.2). Catalysed by GMP synthase (glutamine-hydrolysing): guaA, FXN63_25695.
3. GMP <=> GDP. ATP + GMP <=> ADP + GDP (R00332, EC 2.7.4.8). Catalysed by guanylate kinase: FXN63_07835.
4. GDP <=> GTP. ATP + GDP <=> ADP + GTP (R00330, EC 2.7.4.6). Catalysed by nucleoside-diphosphate kinase: FXN63_09150.

Reaction sequence 4
1. IMP => N6-(1,2-Dicarboxyethyl)-AMP. GTP + IMP + L-Aspartate <=> GDP + Orthophosphate + N6-(1,2-Dicarboxyethyl)-AMP (R01135, EC 6.3.4.4). Catalysed by adenylosuccinate synthase: FXN63_09220.
2. N6-(1,2-Dicarboxyethyl)-AMP => AMP. N6-(1,2-Dicarboxyethyl)-AMP <=> Fumarate + AMP (R01083, EC 4.3.2.2). Catalysed by adenylosuccinate lyase: purB.
3. AMP <=> ADP. ATP + AMP <=> 2 ADP (R00127, EC 2.7.4.3). Catalysed by adenylate kinase: FXN63_16760.
4. ADP <=> ATP. ATP + NDP <=> ADP + Nucleoside triphosphate (R00331, EC 2.7.4.6). Catalysed by nucleoside-diphosphate kinase: FXN63_09150.

Reaction sequence 5
1. ADP => dADP. dADP + Thioredoxin disulfide + H2O <=> Thioredoxin + ADP (R02017, EC 1.17.4.1). Catalysed by ribonucleoside-diphosphate reductase alpha chain: FXN63_03880, nrdE (FXN63_23180); ribonucleoside-diphosphate reductase beta chain: FXN63_03875, nrdF (FXN63_23175).
2. dADP <=> dATP. ATP + dADP <=> ADP + dATP (R01137, EC 2.7.4.6). Catalysed by nucleoside-diphosphate kinase: FXN63_09150.
3. New starting compound: GDP => dGDP. dGDP + Thioredoxin disulfide + H2O <=> GDP + Thioredoxin (R02019, EC 1.17.4.1). Catalysed by ribonucleoside-diphosphate reductase alpha chain: FXN63_03880, nrdE; ribonucleoside-diphosphate reductase beta chain: FXN63_03875, nrdF.
4. dGDP <=> dGTP. ATP + dGDP <=> ADP + dGTP (R01857, EC 2.7.4.6). Catalysed by nucleoside-diphosphate kinase: FXN63_09150.
5. New starting compound: CDP => dCDP. dCDP + Thioredoxin disulfide + H2O <=> Thioredoxin + CDP (R02024, EC 1.17.4.1). Catalysed by ribonucleoside-diphosphate reductase alpha chain: FXN63_03880, nrdE; ribonucleoside-diphosphate reductase beta chain: FXN63_03875, nrdF.
6. dCDP => dCTP. ATP + dCDP <=> ADP + dCTP (R02326, EC 2.7.4.6). Catalysed by nucleoside-diphosphate kinase: FXN63_09150.
7. New starting compound: UDP => dUDP. dUDP + Thioredoxin disulfide + H2O <=> Thioredoxin + UDP (R02018, EC 1.17.4.1). Catalysed by ribonucleoside-diphosphate reductase alpha chain: FXN63_03880, nrdE; ribonucleoside-diphosphate reductase beta chain: FXN63_03875, nrdF.
8. dUDP => dUTP. ATP + dUDP <=> ADP + dUTP (R02331, EC 2.7.4.6). Catalysed by nucleoside-diphosphate kinase: FXN63_09150.

Reaction sequence 6 (genes listed for only part of it)
1. Xanthine => Urate. Reaction R02103 (FXN63_22190, FXN63_13035, FXN63_22185, FXN63_13040, FXN63_22180, FXN63_13045), as in step 7 of reaction sequence 2.
2. Urate => 5-Hydroxyisourate. Urate + NADH + H+ + Oxygen <=> 5-Hydroxyisourate + NAD+ + H2O (R09514, EC 1.14.13.113). Catalysed by FAD-dependent urate hydroxylase: FXN63_03425, FXN63_12400, FXN63_12795.
3. 5-Hydroxyisourate => 5-Hydroxy-2-oxo-4-ureido-2,5-dihydro-1H-imidazole-5-carboxylate. Reaction R06601. No gene is listed for this step.
4. 5-Hydroxy-2-oxo-4-ureido-2,5-dihydro-1H-imidazole-5-carboxylate => (S)-Allantoin. Reaction R06604. No gene is listed for this step.
5. (S)-Allantoin <=> Allantoate. (S)-Allantoin + H2O <=> Allantoate (R02425, EC 3.5.2.5). Catalysed by allantoinase: puuE (FXN63_03060).
6. Allantoate <=> Urea. Reaction R02422. No gene is listed for this step.

Reaction sequence 7 (genes listed for only part of it)
1. GMP => Guanosine. GMP + H2O <=> Guanosine + Orthophosphate (R01227, EC 3.1.3.5). Catalysed by 5'/3'-nucleotidase: surE; 5'-nucleotidase / UDP-sugar diphosphatase: FXN63_23530.
2. Guanosine <=> Guanine. Guanosine + Orthophosphate <=> Guanine + alpha-D-Ribose 1-phosphate (R02147, EC 2.4.2.1). Catalysed by purine-nucleoside/S-methyl-5'-thioadenosine phosphorylase / adenosine deaminase: pgeF.
3. Guanine => Xanthine. Reaction R01676. No gene is listed for this step.
4. Xanthine => Urate. Reaction R02103 (FXN63_22190, FXN63_13035, FXN63_22185, FXN63_13040, FXN63_22180, FXN63_13045), as in step 7 of reaction sequence 2.

Further reactions
  D-Ribose 5-phosphate => 5-Phospho-alpha-D-ribose 1-diphosphate. ATP + D-Ribose 5-phosphate <=> AMP + 5-Phospho-alpha-D-ribose 1-diphosphate (R01049, EC 2.7.6.1). Catalysed by ribose-phosphate pyrophosphokinase: FXN63_26015.
  AMP => Adenine. AMP + H2O <=> Adenine + D-Ribose 5-phosphate (R00182, EC 3.2.2.4). Catalysed by AMP nucleosidase: FXN63_07840.
  Adenine => Hypoxanthine. Adenine + H2O <=> Hypoxanthine + Ammonia (R01244, EC 3.5.4.2). Catalysed by adenine deaminase: FXN63_21170.
  dAMP <=> dADP. ATP + dAMP <=> ADP + dADP (R01547, EC 2.7.4.3). Catalysed by adenylate kinase: FXN63_16760.
  dAMP <=> Deoxyadenosine. dAMP + H2O <=> Deoxyadenosine + Orthophosphate (R02088, EC 3.1.3.5). Catalysed by 5'/3'-nucleotidase: surE; 5'-nucleotidase / UDP-sugar diphosphatase: FXN63_23530.
  Adenosine <=> AMP. ATP + Adenosine <=> ADP + AMP (R00185, EC 2.7.1.20). Catalysed by adenosine kinase: FXN63_03855.
  Adenosine <=> Adenine. Adenosine + Orthophosphate <=> Adenine + alpha-D-Ribose 1-phosphate (R01561, EC 2.4.2.1). Catalysed by purine-nucleoside/S-methyl-5'-thioadenosine phosphorylase / adenosine deaminase: pgeF.
  Xanthosine 5'-phosphate => Xanthosine. Xanthosine 5'-phosphate + H2O <=> Xanthosine + Orthophosphate (R02719, EC 3.1.3.5). Catalysed by 5'/3'-nucleotidase: surE; 5'-nucleotidase / UDP-sugar diphosphatase: FXN63_23530.
  (S)-Allantoin <=> (R)(-)-Allantoin (R03925, EC 5.1.99.3). Catalysed by allantoin racemase: FXN63_03055.
  Allantoate => (S)-Ureidoglycine. Allantoate + H2O <=> (S)-Ureidoglycine + Ammonia + CO2 (R02423, EC 3.5.3.9). Catalysed by allantoate deiminase: FXN63_21780.
  Oxamate => Oxalate + Ammonia. Oxamate + H2O <=> Oxalate + Ammonia (R11617, EC 3.5.1.126). Catalysed by oxamate amidohydrolase: ggt (FXN63_14480), FXN63_15475.
  P1,P4-Bis(5'-adenosyl)tetraphosphate => ADP. P1,P4-Bis(5'-adenosyl)tetraphosphate + H2O <=> 2 ADP (R00125, EC 3.6.1.41). Catalysed by bis(5'-nucleosyl)-tetraphosphatase (symmetrical): FXN63_23230.
  ATP => 3',5'-Cyclic AMP. ATP <=> 3',5'-Cyclic AMP + Diphosphate (R00089, EC 4.6.1.1). Catalysed by adenylate cyclase: FXN63_24580.
  3',5'-Cyclic AMP => AMP. 3',5'-Cyclic AMP + H2O <=> AMP (R00191, EC 3.1.4.53). Catalysed by 3',5'-cyclic-AMP phosphodiesterase: FXN63_23160.
  dGTP => dGMP. dGTP + H2O <=> dGMP + Diphosphate (R01855, EC 3.6.1.-). Catalysed by XTP/dITP diphosphohydrolase: FXN63_08100.
  dGMP <=> Deoxyguanosine. dGMP + H2O <=> Deoxyguanosine + Orthophosphate (R01968, EC 3.1.3.5). Catalysed by 5'/3'-nucleotidase: surE; 5'-nucleotidase / UDP-sugar diphosphatase: FXN63_23530.
  dGMP <=> dGDP. ATP + dGMP <=> ADP + dGDP (R02090, EC 2.7.4.8). Catalysed by guanylate kinase: FXN63_07835.
  N6-Succino-2-amino-2'-deoxyadenylate => dZMP. N6-Succino-2-amino-2'-deoxyadenylate <=> dZMP + Fumarate (R12851, EC 4.3.2.2). Catalysed by adenylosuccinate lyase: purB.
  dZMP => dZDP. dZMP + ATP <=> dZDP + ADP (R12852, EC 2.7.4.8). Catalysed by guanylate kinase: FXN63_07835.
  dZDP => dZTP. dZDP + ATP <=> dZTP + ADP (R12853, EC 2.7.4.6). Catalysed by nucleoside-diphosphate kinase: FXN63_09150.
  dGTP => Deoxyguanosine. dGTP + H2O <=> Deoxyguanosine + Triphosphate (R01856, EC 3.1.5.1). Catalysed by dGTPase: FXN63_24780.
  GTP => Guanosine 3'-diphosphate 5'-triphosphate. ATP + GTP <=> AMP + Guanosine 3'-diphosphate 5'-triphosphate (R00429, EC 2.7.6.5). Catalysed by GTP pyrophosphokinase: FXN63_08900; GTP diphosphokinase / guanosine-3',5'-bis(diphosphate) 3'-diphosphatase: FXN63_07825.
  Guanosine 3'-diphosphate 5'-triphosphate <=> Guanosine 3',5'-bis(diphosphate). Guanosine 3'-diphosphate 5'-triphosphate + H2O <=> Guanosine 3',5'-bis(diphosphate) + Orthophosphate (R03409, EC 3.6.1.11, 3.6.1.40). Catalysed by exopolyphosphatase / guanosine-5'-triphosphate,3'-diphosphate pyrophosphatase: ppx (FXN63_06695).
  Guanosine 3',5'-bis(diphosphate) <=> GDP. Guanosine 3',5'-bis(diphosphate) + H2O <=> GDP + Diphosphate (R00336, EC 3.1.7.2). Catalysed by GTP diphosphokinase / guanosine-3',5'-bis(diphosphate) 3'-diphosphatase: FXN63_07825.
  GTP => 3',5'-Cyclic GMP. GTP <=> 3',5'-Cyclic GMP + Diphosphate (R00434, EC 4.6.1.1). Catalysed by adenylate cyclase: FXN63_24580.
  IDP <=> ITP. ATP + IDP <=> ADP + ITP (R00722, EC 2.7.4.6). Catalysed by nucleoside-diphosphate kinase: FXN63_09150.
  ITP => IMP. ITP + H2O <=> IMP + Diphosphate (R00720, EC 3.6.1.66). Catalysed by XTP/dITP diphosphohydrolase: FXN63_08100.
  ADP-ribose => D-Ribose 5-phosphate. ADP-ribose + H2O <=> AMP + D-Ribose 5-phosphate (R01054, EC 3.6.1.13, 3.6.1.-). Catalysed by ADP-ribose diphosphatase: FXN63_07645.
  alpha-D-Ribose 1-phosphate <=> D-Ribose 5-phosphate (R01057, EC 5.4.2.2). Catalysed by phosphomannomutase / phosphoglucomutase: FXN63_23205.
  XTP => Xanthosine 5'-phosphate. XTP + H2O <=> Xanthosine 5'-phosphate + Diphosphate (R02720, EC 3.6.1.66). Catalysed by XTP/dITP diphosphohydrolase: FXN63_08100.
  dIDP <=> dITP. ATP + dIDP <=> ADP + dITP (R03530, EC 2.7.4.6). Catalysed by nucleoside-diphosphate kinase: FXN63_09150.
  dITP => 2'-Deoxyinosine 5'-phosphate. dITP + H2O <=> 2'-Deoxyinosine 5'-phosphate + Diphosphate (R03531, EC 3.6.1.66). Catalysed by XTP/dITP diphosphohydrolase: FXN63_08100.
  2',3'-Cyclic AMP => 3'-AMP. 2',3'-Cyclic AMP + H2O <=> 3'-AMP (R03537, EC 3.1.4.16). Catalysed by 2',3'-cyclic-nucleotide 2'-phosphodiesterase / 3'-nucleotidase: FXN63_01875.
  3'-AMP => Adenosine. 3'-AMP + H2O <=> Adenosine + Orthophosphate (R01562, EC 3.1.3.6). Catalysed by 2',3'-cyclic-nucleotide 2'-phosphodiesterase / 3'-nucleotidase: FXN63_01875; 5'/3'-nucleotidase: surE.
  2',3'-Cyclic GMP => Guanosine 3'-phosphate. 2',3'-Cyclic GMP + H2O <=> Guanosine 3'-phosphate (R05135, EC 3.1.4.16). Catalysed by 2',3'-cyclic-nucleotide 2'-phosphodiesterase / 3'-nucleotidase: FXN63_01875.
  Guanosine 3'-phosphate => Guanosine. Guanosine 3'-phosphate + H2O <=> Guanosine + Orthophosphate (R02148, EC 3.1.3.6). Catalysed by 2',3'-cyclic-nucleotide 2'-phosphodiesterase / 3'-nucleotidase: FXN63_01875; 5'/3'-nucleotidase: surE.
  Sulfate => Adenylyl sulfate. ATP + Sulfate <=> Diphosphate + Adenylyl sulfate (R00529, EC 2.7.7.4). Catalysed by sulfate adenylyltransferase subunit 1: FXN63_06205; sulfate adenylyltransferase subunit 2: cysD (FXN63_06200).
  Adenylyl sulfate => 3'-Phosphoadenylyl sulfate. ATP + Adenylyl sulfate <=> ADP + 3'-Phosphoadenylyl sulfate (R00509, EC 2.7.1.25). Catalysed by adenylylsulfate kinase: cysC (FXN63_09450).

Name of this pathway: Purine metabolism - Pigmentiphaga aceris
KEGG pathway pacr00230
Class: Metabolism > Nucleotide metabolism

Modules complete in this genome
  De novo purine biosynthesis, PRPP + glutamine => IMP (M00048)
  Adenine ribonucleotide biosynthesis, IMP => ADP,ATP (M00049)
  Guanine ribonucleotide biosynthesis, IMP => GDP,GTP (M00050)
  Deoxyribonucleotide biosynthesis, ADP/GDP/CDP/UDP => dATP/dGTP/dCTP/dUTP (M00053)
  PRPP biosynthesis, ribose-5P => PRPP (M00005)
  Adenine ribonucleotide degradation, AMP => Urate (M00958)
